Glycerol degradation via glycerol kinase pathway in Eutypa lata UCREL1

Class: Polyol metabolism. Proteins placed by automatic annotation (unreviewed entries).

Other members. Genes: UCREL1_1012 (M7T4V3)
